Oxidative phosphorylation in Oncorhynchus tshawytscha

Class: Energy metabolism. Proteins placed by automatic annotation (unreviewed entries).

Member: cytochrome-c oxidase (EC 7.1.1.9). Genes: COI (D6R474), COX1 (Q951I3)
  4 Fe(II)-[cytochrome c] + O2 + 8 H(+)(in) = 4 Fe(III)-[cytochrome c] + 2 H2O + 4 H(+)(out) [RHEA:11436]
Other members. Genes: COX7C (A0A8C8D954), CNEP1R1 (A0A8C8DGM3), LOC112266675 (A0A8C8EH93), LOC121839623 (A0A8C8EQ63), COX5A (A0A8C8EQV7), COX7B (A0A8C8FEA0), COX4I1 (A0A8C8FWB7), LOC112263028 (A0A8C8GDF9), cox4i1 (A0A8C8HYV0), COX6A2 (A0A8C8I4A6)
